Organism: Klebsiella pneumoniae sub pneumoniae MGH 78578 ATCC 700721, genome GCF_000016305.1 (Gammaproteobacteria); 8 of 9 orthologous groups of one pathway present.

- LpxA, Acyl-[acyl carrier protein]--UDP-N-acetylglucosamine O-acyltransferase (COG1043; EC 2.3.1.129): KPN_RS01045 (WP_004177356.1, 262 aa)
- LpxC, UDP-3-O-acyl-N-acetylglucosamine deacetylase (COG0774; EC 3.5.1.108): KPN_RS00535 (WP_002888632.1, 305 aa)
- LpxD, UDP-3-O-[3-hydroxymyristoyl] glucosamine N-acyltransferase (COG1044; EC 2.3.1.191): KPN_RS01035 (WP_002889327.1, 341 aa)
- LpxB, Lipid A disaccharide synthetase (COG0763; EC 2.4.1.182): KPN_RS01050 (WP_002889374.1, 383 aa)
- LpxK, Tetraacyldisaccharide-1-P 4'-kinase (Lipid A 4'-kinase) (COG1663; EC 2.7.1.130): KPN_RS05070 (WP_004183546.1, 326 aa)
- KdsB, CMP-2-keto-3-deoxyoctulosonic acid synthetase (COG1212; EC 2.7.7.38): KPN_RS05085 (WP_002898180.1, 248 aa)
- KdtA, 3-deoxy-D-manno-octulosonic-acid transferase (COG1519; EC 2.4.99.12;EC 2.4.99.13): KPN_RS21435 (WP_004145263.1, 424 aa)
- LpxP, Palmitoleoyl-ACP: Kdo2-lipid-IV acyltransferase (COG1560; EC 2.3.1.242): KPN_RS02645 (WP_002892400.1, 306 aa), KPN_RS05710 (WP_004140735.1, 306 aa), KPN_RS06245 (WP_004148038.1, 304 aa), KPN_RS12785 (WP_002911442.1, 324 aa)
Not found in this genome: KdsA (COG2877)

Pathway or system: Lipid A biosynthesis.
